Pathway: RNA polymerase - Desulfomicrobium orale
KEGG pathway doa03020
Organism: Desulfomicrobium orale (Prokaryotes > Bacteria > Thermodesulfobacteriota > Desulfomicrobium)
Projected from a reference pathway through KEGG orthologs, so not all of it need apply to this organism.
Class: Genetic Information Processing > Transcription

## Genes
- AXF15_01060: DNA-directed RNA polymerase subunit beta [K03043; EC 2.7.7.6]
- AXF15_01055: DNA-directed RNA polymerase subunit beta' [K03046; EC 2.7.7.6]
- AXF15_00910: DNA-directed RNA polymerase subunit alpha [K03040; EC 2.7.7.6]
- AXF15_12265: DNA-directed RNA polymerase subunit omega [K03060; EC 2.7.7.6]
